MapMan bin: Cellular respiration > pyruvate oxidation > mitochondrial pyruvate dehydrogenase complex > component E1 heterodimer > subunit beta
Species: Asparagus officinalis
Database: MapMan bin assignment (PLAZA 5.0)
Identifier: 2.2.1.1.2
Parent bin: Cellular respiration > pyruvate oxidation > mitochondrial pyruvate dehydrogenase complex > component E1 heterodimer

Genes assigned to this bin (3):
- evm.TU.AsparagusV1_02.1191.V1.1
- evm.TU.AsparagusV1_10.440.V1.1
- evm.TU.AsparagusV1_09.1439.V1.1
